FMN biosynthesis in Halothiobacillus diazotrophicus

Class: Cofactor biosynthesis. Proteins placed by automatic annotation (unreviewed entries).

Sub-pathway: FMN from riboflavin (ATP route)
Step 1 of 1: riboflavin kinase (EC 2.7.1.26); FAD synthase (EC 2.7.7.2). Genes: A9404_08120 (A0A191ZHL0)
  riboflavin + ATP = FMN + ADP + H(+) [RHEA:14357]
  FMN + ATP + H(+) = FAD + diphosphate [RHEA:17237]
